AGORA2 Brachyspira aalborgi PC5587 p: Aminosugar metabolism
Organism: Brachyspira aalborgi PC5587 p
12 reactions and 19 genes.

- N-acetyl-D-glucosamine ⇌ N-acetyl-D-mannosamine in the cytosol. N-Acetylglucosamine 2-Epimerase (EC 5.1.3.8), encoded by Brachyspira_aalborgi_PC5587_p__.RAST.CDS.1746.
- N-acetyl-D-mannosamine + Water + Phosphoenolpyruvate → N-acetylneuraminate + hydrogenphosphate in the cytosol. N-acetylneuraminate synthase (EC 2.5.1.56, 4.1.3.19), encoded by Brachyspira_aalborgi_PC5587_p__.RAST.CDS.1432.
- N-acetylneuraminate → N-acetyl-D-mannosamine + Pyruvate in the cytosol. N-Acetylneuraminate lyase (EC 4.1.3.3), encoded by Brachyspira_aalborgi_PC5587_p__.RAST.CDS.318.
- N-acetyl-D-mannosamine 6-phosphate(2-) ⇌ N-acetyl-D-glucosamine 6-phosphate(2-) in the cytosol. N-acetylmannosamine 6-phosphate epimerase (EC 5.1.3.9), encoded by Brachyspira_aalborgi_PC5587_p__.RAST.CDS.205.
- N-acetyl-D-glucosamine 6-phosphate(2-) + Water → Acetate + D-Glucosamine 6-phosphate in the cytosol. N-Acetylglucosamine-6-Phosphate Deacetylase (EC 3.5.1.25), encoded by Brachyspira_aalborgi_PC5587_p__.RAST.CDS.2422.
- D-Glucosamine 6-phosphate + Water → D-Fructose 6-phosphate + Ammonium in the cytosol. Glucosamine-6-Phosphate Deaminase (EC 3.5.99.6), encoded by Brachyspira_aalborgi_PC5587_p__.RAST.CDS.1039.
- D-Fructose 6-phosphate + L-glutamine → D-Glucosamine 6-phosphate + L-glutamate in the cytosol. Glutamine-Fructose-6-Phosphate Transaminase (EC 2.6.1.16), encoded by Brachyspira_aalborgi_PC5587_p__.RAST.CDS.2202.
- N-Acetyl-D-glucosamine 1-phosphate + proton + UTP → Diphosphate + UDP-N-acetyl-alpha-D-glucosamine(2-) in the cytosol. UDP-N-Acetylglucosamine Diphosphorylase (EC 2.7.7.23), encoded by Brachyspira_aalborgi_PC5587_p__.RAST.CDS.557 and Brachyspira_aalborgi_PC5587_p__.RAST.CDS.557.
- UDP-N-acetyl-alpha-D-glucosamine(2-) ⇌ UDP-N-acetyl-D-galactosamine(2-) in the cytosol. UDP-N-Acetylglucosamine 4-Epimerase (EC 5.1.3.7), encoded by Brachyspira_aalborgi_PC5587_p__.RAST.CDS.1921 or Brachyspira_aalborgi_PC5587_p__.RAST.CDS.518 or Brachyspira_aalborgi_PC5587_p__.RAST.CDS.1796 or Brachyspira_aalborgi_PC5587_p__.RAST.CDS.413 or Brachyspira_aalborgi_PC5587_p__.RAST.CDS.1795 or Brachyspira_aalborgi_PC5587_p__.RAST.CDS.537 or Brachyspira_aalborgi_PC5587_p__.RAST.CDS.1613.
- (R)-3-Hydroxytetradecanoyl-[acyl-carrier protein] + UDP-N-acetyl-alpha-D-glucosamine(2-) ⇌ acyl carrier protein + UDP-3-O-(3-hydroxytetradecanoyl)-N-acetylglucosamine in the cytosol. UDP-N-acetylglucosamine acyltransferase (EC 2.3.1.129), encoded by Brachyspira_aalborgi_PC5587_p__.RAST.CDS.1687.
- Phosphoenolpyruvate + UDP-N-acetyl-alpha-D-glucosamine(2-) ⇌ hydrogenphosphate + UDP-N-acetyl-3-O-(1-carboxyvinyl)-D-glucosamine in the cytosol. UDP-N-acetylglucosamine 1-carboxyvinyltransferase (EC 2.5.1.7), encoded by Brachyspira_aalborgi_PC5587_p__.RAST.CDS.180 or Brachyspira_aalborgi_PC5587_p__.RAST.CDS.846.
- UDP-D-galactose(2-) → UDP-D-galacto-1,4-furanose in the cytosol. UDPgalactopyranose mutase (EC 5.4.99.9), encoded by Brachyspira_aalborgi_PC5587_p__.RAST.CDS.536.